A KEGG organism pathway
Organism: Acanthamoeba castellanii (Eukaryotes > Protists > Amoebozoa > Acanthamoeba)
Derived from the reference map by orthology, which does not show that the pathway is active here.

[Reaction sequence 1]
1) L-Glutamate => gamma-L-Glutamyl-L-cysteine. ATP + L-Glutamate + L-Cysteine <=> ADP + Orthophosphate + gamma-L-Glutamyl-L-cysteine (R00894, EC 6.3.2.2). Catalysed by glutamate---cysteine ligase catalytic subunit: ACA1_165650.
2) gamma-L-Glutamyl-L-cysteine => Glutathione. ATP + gamma-L-Glutamyl-L-cysteine + Glycine <=> ADP + Orthophosphate + Glutathione (R00497, EC 6.3.2.3). Catalysed by glutathione synthase: ACA1_164940.

[Further reactions]
- 5-Oxoproline => L-Glutamate. ATP + 5-Oxoproline + 2 H2O <=> ADP + Orthophosphate + L-Glutamate (R00251, EC 3.5.2.9). Catalysed by 5-oxoprolinase (ATP-hydrolysing): ACA1_257980.
- NADPH + Glutathione disulfide => NADP+ + Glutathione. 2 Glutathione + NADP+ <=> Glutathione disulfide + NADPH + H+ (R00115, EC 1.8.1.7). Catalysed by glutathione reductase (NADPH): ACA1_336860.
- Glutathione => Cys-Gly + L-Glutamate. Glutathione + H2O <=> Cys-Gly + L-Glutamate (R00494, EC 3.4.19.13). Catalysed by gamma-glutamyltranspeptidase / glutathione hydrolase: ACA1_264150; gamma-glutamyltranspeptidase / glutathione hydrolase / leukotriene-C4 hydrolase: ACA1_156090, ACA1_217740, ACA1_291740.
- Cys-Gly => Glycine + L-Cysteine. Cys-Gly + H2O <=> L-Cysteine + Glycine (R00899, EC 3.4.11.1). Catalysed by cytosol aminopeptidase: ACA1_369160.
- Glutathione + L-Amino acid => (5-L-Glutamyl)-L-amino acid + Cys-Gly. Glutathione + L-Amino acid <=> Cys-Gly + (5-L-Glutamyl)-L-amino acid (R01262, EC 2.3.2.2). Catalysed by gamma-glutamyltranspeptidase / glutathione hydrolase: ACA1_264150; gamma-glutamyltranspeptidase / glutathione hydrolase / leukotriene-C4 hydrolase: ACA1_156090, ACA1_217740, ACA1_291740.
- Glutathione => Glutathione disulfide. Insulin + 2 Glutathione <=> Reduced insulin + Glutathione disulfide (R02824, EC 1.8.4.2). Catalysed by protein-disulfide reductase (glutathione): ACA1_253490, ACA1_359700.
- RX + Glutathione => R-S-Glutathione. RX + Glutathione <=> Halide + R-S-Glutathione (R03522, EC 2.5.1.18). Catalysed by glutathione S-transferase: ACA1_050150, ACA1_060440, ACA1_099220, ACA1_149310, ACA1_157760, ACA1_165830, ACA1_218130, ACA1_260960, ACA1_325230, ACA1_389520; prostaglandin-H2 D-isomerase / glutathione transferase: ACA1_267460; glutathione S-transferase kappa 1: ACA1_263920; glutathione S-transferase P: ACA1_028180, ACA1_054650, ACA1_144840, ACA1_174170, ACA1_215720, ACA1_217200, ACA1_235060, ACA1_364370.
- R-S-Glutathione => R-S-Cysteinylglycine + L-Glutamate. R-S-Glutathione + H2O <=> R-S-Cysteinylglycine + L-Glutamate (R03916, EC 2.3.2.2). Catalysed by gamma-glutamyltranspeptidase / glutathione hydrolase: ACA1_264150; gamma-glutamyltranspeptidase / glutathione hydrolase / leukotriene-C4 hydrolase: ACA1_156090, ACA1_217740, ACA1_291740.
- R-S-Cysteinylglycine => S-Substituted L-cysteine + Glycine. R-S-Cysteinylglycine + H2O <=> S-Substituted L-cysteine + Glycine (R04951, EC 3.4.11.1). Catalysed by cytosol aminopeptidase: ACA1_369160.
- S-Substituted L-cysteine + Acetyl-CoA => S-Substituted N-acetyl-L-cysteine. Acetyl-CoA + S-Substituted L-cysteine <=> CoA + S-Substituted N-acetyl-L-cysteine (R04950, EC 2.3.1.80). Catalysed by N-acetyltransferase 8: ACA1_044750.
- Glutathione => Glutathione disulfide. Protein dithiol + Glutathione disulfide <=> Protein disulfide + 2 Glutathione (R03915, EC 1.8.4.2). Catalysed by protein-disulfide reductase (glutathione): ACA1_253490, ACA1_359700.
- Glutathione <=> Cys-Gly + 5-Oxoproline (R11861, EC 4.3.2.7). Catalysed by glutathione-specific gamma-glutamylcyclotransferase: ACA1_173340.
- Tryparedoxin => Tryparedoxin disulfide. 2'-Deoxyribonucleoside diphosphate + Tryparedoxin disulfide + H2O <=> Ribonucleoside diphosphate + Tryparedoxin (R08363, EC 1.17.4.1). Catalysed by ribonucleoside-diphosphate reductase subunit M1: ACA1_119180.
- Trypanothione => Trypanothione disulfide. 2'-Deoxyribonucleoside diphosphate + Trypanothione disulfide + H2O <=> Ribonucleoside diphosphate + Trypanothione (R08364, EC 1.17.4.1). Catalysed by ribonucleoside-diphosphate reductase subunit M1: ACA1_119180.
- NADP+ => NADPH. Isocitrate + NADP+ <=> 2-Oxoglutarate + CO2 + NADPH + H+ (R00267, EC 1.1.1.42). Catalysed by isocitrate dehydrogenase: ACA1_188050.
- NADP+ => NADPH. 6-Phospho-D-gluconate + NADP+ <=> D-Ribulose 5-phosphate + CO2 + NADPH + H+ (R01528, EC 1.1.1.44). Catalysed by 6-phosphogluconate dehydrogenase: ACA1_191560, ACA1_398190.
- NADP+ => NADPH. beta-D-Glucose 6-phosphate + NADP+ <=> D-Glucono-1,5-lactone 6-phosphate + NADPH + H+ (R02736, EC 1.1.1.363, 1.1.1.49). Catalysed by glucose-6-phosphate 1-dehydrogenase: ACA1_158530, ACA1_383710.
- Putrescine => Spermidine. S-Adenosylmethioninamine + Putrescine <=> 5'-Methylthioadenosine + Spermidine (R01920, EC 2.5.1.16). Catalysed by spermidine synthase: ACA1_127890.
- Cadaverine => Aminopropylcadaverine. S-Adenosylmethioninamine + Cadaverine <=> 5'-Methylthioadenosine + Aminopropylcadaverine (R08359, EC 2.5.1.16). Catalysed by spermidine synthase: ACA1_127890.

Name of this pathway: Glutathione metabolism - Acanthamoeba castellanii
KEGG pathway acan00480
Class: Metabolism > Metabolism of other amino acids
